Organism: Zoysia japonica ssp. nagirizaki
Source: MapMan bin assignment (PLAZA 5.0)

Genes assigned to this bin (5):
Zjn_sc00007.1.g05890.1.sm.mkhc, Zjn_sc00034.1.g03330.1.sm.mkhc, Zjn_sc00038.1.g00260.1.am.mkhc, Zjn_sc00053.1.g01470.1.sm.mkhc, Zjn_sc00055.1.g01500.1.sm.mkhc

MapMan bin: RNA processing > organelle machinery > RNA modification > C-to-U RNA editing > RNA editing factor (ORRM)
Identifier: 16.11.3.3.2
Parent bin: RNA processing > organelle machinery > RNA modification > C-to-U RNA editing
